# Sulfur relay system - Sorex fumeus (smoky shrew)
KEGG pathway sfum04122
Organism: Sorex fumeus (smoky shrew) (Eukaryotes > Animals > Mammals > Eulipotyphla)
Projected from a reference pathway through KEGG orthologs, so not all of it need apply to this organism.
Class: Genetic Information Processing > Folding, sorting and degradation

Interactions and regulation (reference wiring, genes placed by orthology):
- Key: -> activation, -| inhibition, => induced expression, =| repressed expression, --- binding, -+- dissociation, ..> indirect effect, -/- lost interaction, ... state change.
- NFS1 -> TST/MPST
- TST/MPST -> MOCS3
- CTU1 -> CTU2
- NFS1 -> MOCS3
- URM1 -> MOCS3
- MOCS2 --- MOCS3

Genes:
- TST (130044844): (RefSeq) thiosulfate sulfurtransferase [K01011; EC 2.8.1.1, 2.8.1.2]
- MPST (130044848): (RefSeq) 3-mercaptopyruvate sulfurtransferase [K01011; EC 2.8.1.1, 2.8.1.2]
- MOCS2 (130021400): (RefSeq) molybdopterin synthase catalytic subunit [K03635; EC 2.8.1.12]
- NFS1 (130030142): (RefSeq) cysteine desulfurase [K04487; EC 2.8.1.7]
- MOCS3 (130016279): (RefSeq) adenylyltransferase and sulfurtransferase MOCS3 [K11996; EC 2.7.7.80, 2.8.1.11]
- URM1 (130018008): ubiquitin related modifier 1 [K12161]
- CTU1 (130043870): cytoplasmic tRNA 2-thiolation protein 1 [K14168; EC 2.7.7.-]
- CTU2 (130043333): cytoplasmic tRNA 2-thiolation protein 2 [K14169]
